Organism: Cyanistes caeruleus. Proteins placed by automatic annotation (unreviewed entries).

Member: glycerone-phosphate O-acyltransferase (EC 2.3.1.42). Genes: GNPAT (A0A8C0Z836)
  dihydroxyacetone phosphate + an acyl-CoA = a 1-acylglycerone 3-phosphate + CoA [RHEA:17657]
  dihydroxyacetone phosphate + hexadecanoyl-CoA = 1-hexadecanoylglycerone 3-phosphate + CoA [RHEA:40715]

Pathway: glycerophospholipid metabolism (membrane lipid metabolism) in Cyanistes caeruleus.
